Organism: Brachypodium distachyon
Source: BrachypodiumCyc table of 20230103 (computationally predicted pathway/genome database)

Reaction steps:
1. ATP + D-myo-inositol 1,3,4,5,6-pentakisphosphate => ADP + phytate + H+ (EC 2.7.1.158)
   enzyme: inositol-1,3,4,5,6-pentakisphosphate 2-kinase, encoded by Bradi5g24890
2. ATP + phytate => ADP + 1D-myoinositol 5-diphosphate 1,2,3,4,6-pentakisphosphate (EC 2.7.4.21)
   enzyme: inositol hexakisphosphate kinase, encoded by Bradi1g12140, Bradi2g51657
3. 1D-myoinositol 5-diphosphate 1,2,3,4,6-pentakisphosphate + ATP => 3,5-bisdiphosphoinositol-1D-myo-inositol 2,3,4,6-tetrakisphosphate + ADP (EC 2.7.4.24)
   no enzyme is linked to this step in the database
4. ATP + phytate => ADP + 1D-myo-inositol 1-diphosphate 2,3,4,5,6-pentakisphosphate (EC 2.7.4.24)
   enzyme: inositol hexakisphosphate 1-kinase, encoded by Bradi1g12140, Bradi2g51657
   follows step 1
5. 1D-myo-inositol 1-diphosphate 2,3,4,5,6-pentakisphosphate + ATP => 1D-myo-inositol 1,5-bis(diphosphate) 2,3,4,6-tetrakisphosphate + ADP (EC 2.7.4.21, 2.7.4.24)
   enzyme: 1-diphosphoinositol pentakisphosphate 5-kinase, encoded by Bradi1g12140, Bradi2g51657
6. ATP + phytate + H+ => ADP + 1D-myo-inositol 3-diphosphate 1,2,4,5,6-pentakisphosphate (EC 2.7.4)
   no enzyme is linked to this step in the database
   follows step 1
7. 1D-myo-inositol 3-diphosphate 1,2,4,5,6-pentakisphosphate + ATP => 3,5-bisdiphosphoinositol-1D-myo-inositol 2,3,4,6-tetrakisphosphate + ADP + H+ (EC 2.7.4.24)
   no enzyme is linked to this step in the database
8. 1D-myoinositol 5-diphosphate 1,2,3,4,6-pentakisphosphate + ATP => 1D-myo-inositol 1,5-bis(diphosphate) 2,3,4,6-tetrakisphosphate + ADP (EC 2.7.4.24)
   enzyme: 5-diphosphoinositol-pentakisphosphate 1-kinase, encoded by Bradi1g12140, Bradi2g51657
   follows step 2
9. ATP + D-myo-inositol 1,3,4,5,6-pentakisphosphate => a diphospho-1D-myo-inositol tetrakisphosphate + ADP (EC 2.7.1)
   no enzyme is linked to this step in the database

Genes (3): Bradi5g24890, Bradi1g12140, Bradi2g51657

The pathway described above is: inositol diphosphates biosynthesis

Identifier: PWY-6369
Synonyms: diphosphorylated inositol polyphosphates biosynthesis; inositol pyrophosphates biosynthesis
Pathway class: Cyclitol Biosynthesis
Evidence in the reference record: computational

Summary (from the reference record of this pathway):
In the early 1990s, two groups working independently discovered a novel subgroup of the inositol phosphate signaling family in which diphosphate groups are added to D-myo-inositol 1,3,4,5,6-pentakisphosphate and 1D-myo-inositol 1,2,3,4,5,6-hexakisphosphate [PMID 8440693, 8382679], forming compounds that are now known as "inositol pyrophosphates" or "diphosphoinositol polyphosphates" [PMID 16429326]. These molecules have been reported to be involved in the regulation of vesicle trafficking [PMID 12391334], transcription [PMID 12828642], chemotaxis [PMID 13678580], telomere maintenance [PMID 15561716, 15665079], apoptosis [PMID 15533939, 11337497], and DNA repair [PMID 11851397], and to mediate environmental stress responses [PMID 11956213, 15316027, 15342793, 15936174].

The concentration of the molecules appear to be tightly regulated with an extremely rapid turnover [PMID 19326391]. By inhibiting the enzymes that remove the pyrophosphate groups (encoded by NUDT3, NUDT4, NUDT10 and NUDT11) it was possible to calculate that their cellular pools were normally turning over at least 10 times every 40 min [PMID 8343137].

The pathway that leads to the biosynthesis of inositol pyrophosphates has been illucidated. Two main classes of enzymes are involved in yeast and mammals: 5-kinases (encoded in mammals by IP6K1, IP6K2 and IP6K3, and in yeast by KcsI) [PMID 10574768, 11502751] and 1/3 kinases (encoded in mammals by PPIP5K1 and PPIP5K2 and in yeast by Vip1) [PMID 17412958, 18981179].

All of these enzymes can phosphorylate 1D-myo-inositol 1,2,3,4,5,6-hexakisphosphate, generating either 1D-myoinositol 5-diphosphate 1,2,3,4,6-pentakisphosphate (in the case of IP6K) or a mixture of 1D-myo-inositol 1-diphosphate 2,3,4,5,6-pentakisphosphate and 1D-myo-inositol 3-diphosphate 1,2,4,5,6-pentakisphosphate (in the case of PPIP5K). These compounds, which contain a single pyrophosphate, are also known simply as InsP7. In addition, each enzyme class can continue to phosphorylate the product of the other enzyme class, resulting in a mixture of 1D-myo-inositol 1,5-bis(diphosphate) 2,3,4,6-tetrakisphosphate and 3,5-bisdiphosphoinositol-1D-myo-inositol 2,3,4,6-tetrakisphosphate, also known as InsP8 [PMID 18981179].

Another inositol pyrophosphate that is found in cells is a diphospho-1D-myo-inositol tetrakisphosphate, whose exact stereomeric structure has not been defined yet. This compound is synthesized from D-myo-inositol 1,3,4,5,6-pentakisphosphate by the three IP6K [PMID 10827188], as well as the inositol 1,3,4,6-tetrakisphosphate 5-kinase (IPMK) [PMID 11226235].
